# Protein modification > targeting peptide maturation > mitochondrion > targeting peptid degrading peptidase (PreP)

Organism: Phyllostachys edulis
Source: MapMan bin assignment (PLAZA 5.0)

Genes assigned to this bin (4):
PH02Gene10768, PH02Gene02546, PH02Gene10771, PH02Gene10773

Identifier: 18.11.2.6
Parent bin: Protein modification > targeting peptide maturation > mitochondrion
